EMBL GEMs Pelagibacterium luteolum CGMCC 1 10267: Nucleotide Salvage Pathway
Organism: Pelagibacterium luteolum CGMCC 1 10267
103 reactions and 53 genes.
The model file names no subsystems; reactions are grouped by the subsystem or pathway that their identifiers have in BiGG, VMH, KEGG or MetaCyc, so a group may be only a fragment of its pathway.

1. 2',3'-cyclic-nucleotide phosphodiesterase (UMP) (periplasm), EC 3.1.4.16
   2',3'-Cyclic UMP + H2O → 3'-UMP + H+  (periplasm)
   Genes: WP_090594184.1

2. 3'-nucleotidase (UMP) (periplasm), EC 3.1.3.6
   3'-UMP + H2O → Phosphate + Uridine  (periplasm)
   Genes: WP_090594184.1

3. 2',3'-cyclic-nucleotide phosphodiesterase (CMP) (periplasm), EC 3.1.4.16
   2',3'-Cyclic CMP + H2O → 3'-cmp + H+  (periplasm)
   Genes: WP_090594184.1

4. 3'-nucleotidase (CMP) (periplasm), EC 3.1.3.6
   3'-cmp + H2O → Cytidine + Phosphate  (periplasm)
   Genes: WP_090594184.1

5. 2',3'-cyclic-nucleotide phosphodiesterase (AMP) (periplasm), EC 3.1.4.16
   2',3'-Cyclic AMP + H2O → 3'-AMP + H+  (periplasm)
   Genes: WP_090594184.1

6. 3'-nucleotidase (AMP) (periplasm), EC 3.1.3.6
   3'-AMP + H2O → Adenosine + Phosphate  (periplasm)
   Genes: WP_090594184.1

7. 2',3'-cyclic-nucleotide phosphodiesterase (GMP) (periplasm), EC 3.1.4.16
   2',3'-Cyclic GMP + H2O → 3'-GMP + H+  (periplasm)
   Genes: WP_090594184.1

8. 3'-nucleotidase (GMP) (periplasm), EC 3.1.3.6
   3'-GMP + H2O → Guanosine + Phosphate  (periplasm)
   Genes: WP_090594184.1

9. Adenylate kinase, EC 2.7.4.3
   AMP + ATP ⇌ 2 ADP  (cytosol)
   Genes: WP_090597256.1

10. Adentylate kinase (GTP), EC 2.7.4.4
   AMP + GTP ⇌ ADP + GDP  (cytosol)
   Genes: WP_090595783.1 or WP_090597256.1

11. Adenylate cyclase, EC 4.6.1.1
   ATP → CAMP + Diphosphate  (cytosol)

12. 3',5'-cyclic-nucleotide phosphodiesterase, EC 3.1.4.53
   CAMP + H2O → AMP + H+  (cytosol)
   Genes: WP_090590677.1 or WP_090595192.1 or WP_090596958.1

13. AMP nucleosidase, EC 3.2.2.4
   AMP + H2O → Adenine + Alpha-D-Ribose 5-phosphate  (cytosol)
   Genes: WP_090597177.1

14. Adenine deaminase, EC 3.5.4.2
   Adenine + H+ + H2O → Hypoxanthine + Ammonium  (cytosol)
   Genes: WP_090594409.1 or WP_090597356.1

15. Hypoxanthine dehydrogenase, EC 1.17.1.4
   H2O + Hypoxanthine + NAD+ → H+ + NADH + Xanthine  (cytosol)
   Genes: WP_090596058.1 or (WP_090594417.1 and WP_090594420.1)

16. Purine-nucleoside phosphorylase (Xanthosine), EC 2.4.2.1
   Phosphate + Xanthosine ⇌ Alpha-D-Ribose 1-phosphate + Xanthine  (cytosol)
   Genes: WP_090590610.1 or WP_090595418.1

17. Purine-nucleoside phosphorylase (Adenosine), EC 2.4.2.1
   Adenosine + Phosphate ⇌ Adenine + Alpha-D-Ribose 1-phosphate  (cytosol)
   Genes: WP_090590610.1 or WP_090595418.1

18. Adenine phosphoribosyltransferase, EC 2.4.2.8
   Adenine + 5-Phospho-alpha-D-ribose 1-diphosphate → AMP + Diphosphate  (cytosol)
   Genes: WP_090594331.1 or WP_090597358.1

19. Purine-nucleoside phosphorylase (Deoxyadenosine), EC 2.4.2.1
   Deoxyadenosine + Phosphate ⇌ 2-Deoxy-D-ribose 1-phosphate + Adenine  (cytosol)
   Genes: WP_090590610.1 or WP_090595418.1

20. Deoxyuridine phosphorylase, EC 2.4.2.4
   Deoxyuridine + Phosphate ⇌ 2-Deoxy-D-ribose 1-phosphate + Uracil  (cytosol)
   Genes: WP_090590610.1 or WP_090595418.1 or WP_090595428.1

21. Purine-nucleoside phosphorylase (Deoxyguanosine), EC 2.4.2.4
   Deoxyguanosine + Phosphate ⇌ 2-Deoxy-D-ribose 1-phosphate + Guanine  (cytosol)
   Genes: WP_090590610.1 or WP_090595418.1

22. Purine-nucleoside phosphorylase (Deoxyinosine), EC 2.4.2.4
   Deoxyinosine + Phosphate ⇌ 2-Deoxy-D-ribose 1-phosphate + Hypoxanthine  (cytosol)
   Genes: WP_090590610.1 or WP_090595418.1

23. Thymidine phosphorylase, EC 2.4.2.4
   Phosphate + Thymidine ⇌ 2-Deoxy-D-ribose 1-phosphate + Thymine  (cytosol)
   Genes: WP_090595428.1

24. Hypoxanthine phosphoribosyltransferase (Hypoxanthine), EC 2.4.2.8
   Hypoxanthine + 5-Phospho-alpha-D-ribose 1-diphosphate → IMP + Diphosphate  (cytosol)
   Genes: WP_090597825.1

25. Purine-nucleoside phosphorylase (Inosine), EC 2.4.2.15
   Inosine + Phosphate ⇌ Hypoxanthine + Alpha-D-Ribose 1-phosphate  (cytosol)
   Genes: WP_090590610.1 or WP_090595418.1

26. Purine-nucleoside phosphorylase (Guanosine), EC 2.4.2.15
   Guanosine + Phosphate ⇌ Guanine + Alpha-D-Ribose 1-phosphate  (cytosol)
   Genes: WP_090590610.1 or WP_090595418.1

27. Guanine deaminase, EC 3.5.4.3
   Guanine + H+ + H2O → Ammonium + Xanthine  (cytosol)
   Genes: WP_090594414.1

28. Xanthine dehydrogenase, EC 1.17.1.4
   H2O + NAD+ + Xanthine → H+ + NADH + Urate  (cytosol)
   Genes: WP_090596058.1 or (WP_090594417.1 and WP_090594420.1)

29. Xanthine phosphoribosyltransferase, EC 2.4.2.8
   5-Phospho-alpha-D-ribose 1-diphosphate + Xanthine → Diphosphate + Xanthosine 5'-phosphate  (cytosol)
   Genes: WP_090597825.1

30. 5'-nucleotidase (XMP), EC 3.1.3.5
   H2O + Xanthosine 5'-phosphate → Phosphate + Xanthosine  (cytosol)
   Genes: WP_090594184.1

31. Xanthosine hydrolase, EC 3.2.2.1
   H2O + Xanthosine → D-Ribose + Xanthine  (cytosol)
   Genes: WP_090594893.1

32. Guanine phosphoribosyltransferase, EC 2.4.2.8
   Guanine + 5-Phospho-alpha-D-ribose 1-diphosphate → GMP + Diphosphate  (cytosol)
   Genes: WP_090597358.1 or WP_090597825.1

33. Guanylate kinase (GMP:ATP), EC 2.7.4.8
   ATP + GMP ⇌ ADP + GDP  (cytosol)
   Genes: WP_090595783.1

34. 5'-nucleotidase (GMP), EC 3.1.3.5
   GMP + H2O → Guanosine + Phosphate  (cytosol)
   Genes: WP_090594184.1

35. Uracil phosphoribosyltransferase, EC 2.4.2.9
   5-Phospho-alpha-D-ribose 1-diphosphate + Uracil → Diphosphate + UMP  (cytosol)
   Genes: WP_090595435.1

36. 5'-nucleotidase (UMP), EC 3.1.3.5
   H2O + UMP → Phosphate + Uridine  (cytosol)
   Genes: WP_090594184.1

37. Uridine kinase  ATPUridine, EC 2.7.1.48
   ATP + Uridine → ADP + H+ + UMP  (cytosol)
   Genes: WP_090592128.1

38. UMP kinase, EC 2.7.4.4
   ATP + UMP ⇌ ADP + UDP  (cytosol)
   Genes: WP_090591543.1 or WP_090597157.1

39. Uridine kinase (GTP:Uridine), EC 2.7.1.48
   GTP + Uridine → GDP + H+ + UMP  (cytosol)
   Genes: WP_090592128.1

40. ATP amine hydrolysis (spontaneous), EC 3.5.4.18
   ATP + H+ + H2O → ITP + Ammonium  (cytosol)
   Genes: none (spontaneous)

41. Adentylate kinase (ITP)
   AMP + ITP ⇌ ADP + IDP  (cytosol)
   Genes: WP_090597256.1

42. Nucleoside-triphosphatase (ITP), EC 3.6.1.5
   H2O + ITP → H+ + IDP + Phosphate  (cytosol)
   Genes: WP_090596906.1

43. Nucleoside triphosphate pyrophosphorylase (itp), EC 3.6.1.8
   H2O + ITP → H+ + IMP + Diphosphate  (cytosol)
   Genes: WP_090591064.1

44. Cytosine deaminase, EC 3.5.4.1
   Cytosine + H+ + H2O → Ammonium + Uracil  (cytosol)
   Genes: WP_090593454.1

45. Cytidylate kinase (CMP), EC 2.7.4.25
   ATP + CMP ⇌ ADP + CDP  (cytosol)
   Genes: WP_090591543.1

46. Nucleoside-diphosphate kinase (ATP:CDP), EC 2.7.4.6
   ATP + CDP ⇌ ADP + CTP  (cytosol)
   Genes: WP_090595748.1

47. Nucleoside-triphosphatase (CTP), EC 3.6.1.5
   CTP + H2O → CDP + H+ + Phosphate  (cytosol)
   Genes: WP_090596906.1

48. Pyruvate kinase(4), EC 2.7.1.40
   CDP + H+ + Phosphoenolpyruvate → CTP + Pyruvate  (cytosol)
   Genes: WP_090599434.1

49. Nucleoside triphosphate pyrophosphorylase (ctp), EC 3.6.1.8
   CTP + H2O → CMP + H+ + Diphosphate  (cytosol)
   Genes: WP_090589388.1 or WP_090597077.1

50. Ribonucleoside-diphosphate reductase (CDP), EC 1.17.4.1
   CDP + Reduced thioredoxin → DCDP + H2O + Oxidized thioredoxin  (cytosol)
   Genes: WP_090591474.1 or WP_090596179.1

51. Cytidylate kinase (dCMP), EC 2.7.4.25
   ATP + DCMP ⇌ ADP + DCDP  (cytosol)
   Genes: WP_090591543.1

52. Nucleoside-diphosphate kinase (ATP:dCDP), EC 2.7.4.6
   ATP + DCDP ⇌ ADP + DCTP  (cytosol)
   Genes: WP_090595748.1

53. Nucleoside triphosphate pyrophosphorylase (dctp), EC 3.6.1.65
   DCTP + H2O → DCMP + H+ + Diphosphate  (cytosol)
   Genes: WP_090589388.1 or WP_090594855.1 or WP_090597077.1

54. 5'-nucleotidase (dCMP), EC 3.1.3.89
   DCMP + H2O → Deoxycytidine + Phosphate  (cytosol)
   Genes: WP_090594184.1

55. Deoxycytidine deaminase, EC 3.5.4.5
   Deoxycytidine + H+ + H2O → Deoxyuridine + Ammonium  (cytosol)
   Genes: WP_090595416.1

56. Deoxyuridine kinase (ATP:Deoxyuridine), EC 2.7.1.21
   ATP + Deoxyuridine → ADP + DUMP + H+  (cytosol)
   Genes: WP_090594821.1

57. 5'-nucleotidase (dUMP), EC 3.1.3.89
   DUMP + H2O → Deoxyuridine + Phosphate  (cytosol)
   Genes: WP_090594184.1

58. Thymidylate synthase, EC 2.1.1.45
   DUMP + 5,10-Methylenetetrahydrofolate → 7,8-Dihydrofolate + DTMP  (cytosol)
   Genes: WP_090593983.1

59. DTMP kinase, EC 2.7.4.9
   ATP + DTMP ⇌ ADP + DTDP  (cytosol)
   Genes: WP_090598679.1

60. Nucleoside-diphosphate kinase (ATP:dTDP), EC 2.7.4.6
   ATP + DTDP ⇌ ADP + DTTP  (cytosol)
   Genes: WP_090595748.1

61. Nucleoside triphosphate pyrophosphorylase (dttp), EC 3.6.1.19
   DTTP + H2O → DTMP + H+ + Diphosphate  (cytosol)
   Genes: WP_090594855.1 or WP_090597077.1

62. 5'-nucleotidase (dTMP), EC 3.1.3.89
   DTMP + H2O → Phosphate + Thymidine  (cytosol)
   Genes: WP_090594184.1

63. Thymidine kinase (ATP:thymidine), EC 2.7.1.21
   ATP + Thymidine → ADP + DTMP + H+  (cytosol)
   Genes: WP_090594821.1

64. Uridylate kinase (dUMP), EC 2.7.4.9
   ATP + DUMP ⇌ ADP + DUDP  (cytosol)
   Genes: WP_090597157.1

65. Nucleoside-diphosphate kinase (ATP:dUDP), EC 2.7.4.6
   ATP + DUDP ⇌ ADP + DUTP  (cytosol)
   Genes: WP_090595748.1

66. DUTP diphosphatase, EC 3.6.1.23
   DUTP + H2O → DUMP + H+ + Diphosphate  (cytosol)
   Genes: WP_090591220.1 or WP_090594855.1

67. Diguanylate cyclase
   2 GTP → 2 Diphosphate + Cyclic diguanosine monophosphate  (cytosol)
   Genes: WP_090591881.1 or WP_090592368.1 or WP_090592413.1 or WP_090592895.1 or WP_090594464.1 or WP_090596235.1 or WP_090596869.1 or WP_090597224.1 or WP_090597237.1 or WP_090598450.1 or WP_090600203.1

68. GTP amine hydrolysis (spontaneous)
   GTP + H+ + H2O → Ammonium + XTP  (cytosol)
   Genes: none (spontaneous)

69. Nucleoside triphosphate pyrophosphorylase (xtp), EC 3.6.1.66
   H2O + XTP → H+ + Diphosphate + Xanthosine 5'-phosphate  (cytosol)
   Genes: WP_090591064.1

70. Guanylate cyclase, EC 4.6.1.2
   GTP → 3',5'-Cyclic GMP + Diphosphate  (cytosol)

71. 3',5'-cyclic-nucleotide phosphodiesterase, EC 3.1.4.35
   3',5'-Cyclic GMP + H2O → GMP + H+  (cytosol)
   Genes: WP_090595192.1 or WP_090596958.1

72. Inosine hydrolase, EC 3.2.2.8
   H2O + Inosine → Hypoxanthine + D-Ribose  (cytosol)
   Genes: WP_090594893.1

73. Linear diguanylate phosphodiesterase
   H2O + 5-Phosphoguanylyl(3->5)guanosine → 2 GMP + H+  (cytosol)

74. Nucleoside-diphosphate kinase (ATP:GDP), EC 2.7.4.6
   ATP + GDP ⇌ ADP + GTP  (cytosol)
   Genes: WP_090595748.1

75. Nucleoside-diphosphate kinase (ATP:UDP), EC 2.7.4.6
   ATP + UDP ⇌ ADP + UTP  (cytosol)
   Genes: WP_090595748.1

76. Nucleoside triphosphate pyrophosphorylase (utp), EC 3.6.1.8
   H2O + UTP → H+ + Diphosphate + UMP  (cytosol)
   Genes: WP_090597077.1

77. Nicotinate-nucleotide adenylyltransferase, EC 2.7.7.18
   ATP + H+ + Nicotinate D-ribonucleotide ⇌ Deamino-NAD+ + Diphosphate  (cytosol)
   Genes: WP_090592006.1

78. 5'-nucleotidase (CMP), EC 3.1.3.91
   CMP + H2O → Cytidine + Phosphate  (cytosol)
   Genes: WP_090594184.1

79. Cytidine deaminase, EC 3.5.4.5
   Cytidine + H+ + H2O → Ammonium + Uridine  (cytosol)
   Genes: WP_090595416.1

80. ATP:cytidine 5'-phosphotransferase, EC 2.7.1.48
   ATP + Cytidine → ADP + CMP + H+  (cytosol)
   Genes: WP_090592128.1

81. Cytidine kinase (GTP), EC 2.7.1.48
   Cytidine + GTP → CMP + GDP + H+  (cytosol)
   Genes: WP_090592128.1

82. 5'-nucleotidase (AMP), EC 3.1.3.5
   AMP + H2O → Adenosine + Phosphate  (cytosol)
   Genes: WP_090594184.1

83. Adenosine kinase, EC 2.7.1.74
   Adenosine + ATP → ADP + AMP + H+  (cytosol)
   Genes: WP_090597256.1

84. Nucleoside-triphosphatase (GTP), EC 3.6.5.6
   GTP + H2O → GDP + H+ + Phosphate  (cytosol)
   Genes: WP_090596906.1

85. Nucleoside triphosphate pyrophosphorylase (gtp), EC 3.6.1.8
   GTP + H2O → GMP + H+ + Diphosphate  (cytosol)
   Genes: WP_090589388.1 or WP_090597077.1

86. Nucleoside triphosphate pyrophosphorylase (atp), EC 3.6.1.8
   ATP + H2O → AMP + H+ + Diphosphate  (cytosol)
   Genes: WP_090597077.1

87. Pyruvate kinase(2), EC 2.7.1.40
   H+ + Phosphoenolpyruvate + UDP → Pyruvate + UTP  (cytosol)
   Genes: WP_090599434.1

88. Pyruvate kinase(3), EC 2.7.1.40
   GDP + H+ + Phosphoenolpyruvate → GTP + Pyruvate  (cytosol)
   Genes: WP_090599434.1

89. Ribonucleoside-diphosphate reductase (ADP), EC 1.17.4.1
   ADP + Reduced thioredoxin → DADP + H2O + Oxidized thioredoxin  (cytosol)
   Genes: WP_090591474.1 or WP_090596179.1

90. Deoxyadenylate kinase, EC 2.7.4.3
   ATP + DAMP ⇌ ADP + DADP  (cytosol)
   Genes: WP_090594348.1 or WP_090597256.1

91. Nucleoside-diphosphate kinase (ATP:dADP), EC 2.7.4.6
   ATP + DADP ⇌ ADP + DATP  (cytosol)
   Genes: WP_090595748.1

92. DATP amine hydrolysis (spontaneous)
   DATP + H+ + H2O → DITP + Ammonium  (cytosol)
   Genes: none (spontaneous)

93. Nucleoside triphosphate pyrophosphorylase (ditp), EC 3.6.1.66
   DITP + H2O → DIMP + H+ + Diphosphate  (cytosol)
   Genes: WP_090591064.1

94. 5'-nucleotidase (dIMP)
   DIMP + H2O → Deoxyinosine + Phosphate  (cytosol)

95. Nucleoside triphosphate pyrophosphorylase (datp), EC 3.6.1.19
   DATP + H2O → DAMP + H+ + Diphosphate  (cytosol)
   Genes: WP_090597077.1

96. 5'-nucleotidase (dAMP), EC 3.1.3.89
   DAMP + H2O → Deoxyadenosine + Phosphate  (cytosol)
   Genes: WP_090594184.1

97. Ribonucleoside-diphosphate reductase (GDP), EC 1.17.4.1
   GDP + Reduced thioredoxin → DGDP + H2O + Oxidized thioredoxin  (cytosol)
   Genes: WP_090591474.1 or WP_090596179.1

98. Deoxyguanylate kinase (dGMP:ATP), EC 2.7.4.8
   ATP + DGMP ⇌ ADP + DGDP  (cytosol)
   Genes: WP_090595783.1

99. Nucleoside-diphosphate kinase (ATP:dGDP), EC 2.7.4.6
   ATP + DGDP ⇌ ADP + DGTP  (cytosol)
   Genes: WP_090595748.1

100. Nucleoside triphosphate pyrophosphorylase (dgtp), EC 3.6.1.19
   DGTP + H2O → DGMP + H+ + Diphosphate  (cytosol)
   Genes: WP_090589388.1 or WP_090597077.1

101. 5'-nucleotidase (dGMP), EC 3.1.3.89
   DGMP + H2O → Deoxyguanosine + Phosphate  (cytosol)
   Genes: WP_090594184.1

102. Nucleoside triphosphate tripolyhydrolase, EC 3.1.5.1
   DGTP + H2O → Deoxyguanosine + Inorganic triphosphate  (cytosol)
   Genes: WP_090596220.1

103. Ribonucleoside-diphosphate reductase (UDP), EC 1.17.4.1
   Reduced thioredoxin + UDP → DUDP + H2O + Oxidized thioredoxin  (cytosol)
   Genes: WP_090591474.1 or WP_090596179.1